A KEGG organism pathway
Organism: Mariniflexile rhizosphaerae (Prokaryotes > Bacteria > Bacteroidota > Mariniflexile)
The steps and any description are KEGG's general ones. This genome's genes are matched to them by orthology.

[Interactions and regulation (reference wiring, genes placed by orthology)]
* CJ739_2931 [iscS] activates CJ739_3282 [TST].
* CJ739_3253 [moaD] binds CJ739_3254 [moeZR].
* CJ739_3253 [moaD] activates CJ739_3255 [MOCS2B].
* CJ739_2931 [iscS] activates CJ739_3254 [moeZR].

[Genes]
* CJ739_2931: Cysteine desulfurase [K04487; EC 2.8.1.7]
* CJ739_3282: 3-mercaptopyruvate sulfurtransferase [K01011; EC 2.8.1.1, 2.8.1.2]
* CJ739_3980: tRNA-specific 2-thiouridylase MnmA [K00566; EC 2.8.1.13]
* CJ739_3255: Molybdopterin synthase catalytic subunit [K03635; EC 2.8.1.12]
* CJ739_3258: Cyclic pyranopterin monophosphate synthase [K03639; EC 4.1.99.22]
* CJ739_3253: Molybdopterin synthase sulfur carrier subunit [K03636]
* CJ739_3254: putative adenylyltransferase/sulfurtransferase MoeZ [K21147; EC 2.7.7.80, 2.7.7.-, 2.8.1.11, 2.8.1.-]
* CJ739_3257: Cyclic pyranopterin monophosphate synthase accessory protein 2 [K03637; EC 4.6.1.17]
* CJ739_1553: Sulfur carrier protein ThiS [K03154]

This pathway is Sulfur relay system - Mariniflexile rhizosphaerae.
KEGG pathway marf04122
Class: Genetic Information Processing > Folding, sorting and degradation
